KBase model GCF_000969645.2: Peptidoglycan biosynthesis
Organism: Janthinobacterium sp. B9-8
7 reactions and 4 genes.
The model file names no subsystems; reactions are grouped by the subsystem or pathway that their identifiers have in BiGG, VMH, KEGG or MetaCyc, so a group may be only a fragment of its pathway.

reaction | equation | compartment | EC | gene rule | PMID
Undecaprenyl-diphosphate phosphohydrolase | H2O + Bactoprenyl diphosphate => Phosphate + 2 H+ + Undecaprenylphosphate | cytosol | 3.6.1.27 | VN23_RS16720 | -
UDPMurAc(oyl-L-Ala-D-gamma-Glu-L-Lys-D-Ala-D-Ala):undecaprenyl-phosphate phospho-N-acetylmuramoyl-pentapeptide-transferase | Undecaprenylphosphate + UDPMurAc(oyl-L-Ala-D-gamma-Glu-L-Lys-D-Ala-D-Ala) <=> UMP + MurAc(oyl-L-Ala-D-gamma-Glu-L-Lys-D-Ala-D-Ala)-diphospho- undecaprenol | cytosol | 2.7.8.13 | VN23_RS16200 | -
UDP-N-acetylmuramoyl-L-alanyl-gamma-D-glutamyl-meso-2,6-diaminopimeloyl-D-alanyl-D-alanine:undecaprenyl-phosphate phospho-N-acetylmuramoyl-pentapeptide-transferase | Undecaprenylphosphate + UDP-N-acetylmuramoyl-L-alanyl-D-glutamyl-6-carboxy-L-lysyl-D-alanyl- D-alanine <=> UMP + Undecaprenyl-diphospho-N-acetylmuramoyl-L-alanyl-D-glutamyl-meso-2-6-diaminopimeloyl-D-alanyl-D-alanine | cytosol | 2.7.8.13 | VN23_RS16200 | -
UDP-N-acetyl-D-glucosamine:undecaprenyl-diphospho-N-acetylmuramoyl-L-alanyl-gamma-D-glutamyl-meso-2,6-diaminopimeloyl-D-alanyl-D-alanine 4-beta-N-acetylglucosaminlytransferase | UDP-N-acetylglucosamine + Undecaprenyl-diphospho-N-acetylmuramoyl-L-alanyl-D-glutamyl-meso-2-6-diaminopimeloyl-D-alanyl-D-alanine <=> UDP + Undecaprenyl-diphospho-N-acetylmuramoyl--N-acetylglucosamine-L-ala-D-glu-meso-2-6-diaminopimeloyl-D-ala-D-ala | cytosol | 2.4.1.227 | VN23_RS16215 | -
Undecaprenyl-diphospho-N-acetylmuramoyl-(N-acetylglucosamine)- | ATP + NH3 + Undecaprenyl-diphospho-N-acetylmuramoyl--N-acetylglucosamine-L-ala-D-glu-meso-2-6-diaminopimeloyl-D-ala-D-ala => ADP + Phosphate + H+ + Undecaprenyl-diphospho-N-acetylmuramoyl-(N-acetylglucosamine)-L-alanyl-D-glutaminyl-meso-2,6-diaminopimeloyl-D-alanyl-D-alanine | cytosol | 6.3.1.2 | VN23_RS21155 | -
UDP-N-acetyl-D-glucosamine:N-acetyl-alpha-D-muramyl(oyl-L-Ala-gamma-D-Glu-L-Lys-D-Ala-D-Ala)-diphosphoundecaprenol 4-beta-N-acetylglucosaminlytransferase | UDP-N-acetylglucosamine + MurAc(oyl-L-Ala-D-gamma-Glu-L-Lys-D-Ala-D-Ala)-diphospho- undecaprenol <=> UDP + Undecaprenyl-diphospho-N-acetylmuramoyl-(N-acetylglucosamine)-L-alanyl-gamma-D-glutamyl-L-lysyl-D-alanyl-D-alanine | cytosol | 2.4.1.227 | VN23_RS16215 | -
Undecaprenyl-diphospho-N-acetylmuramoyl-(N-acetylglucosamine)-L-alanyl-gamma-D-glutamyl-L-lysyl-D-alanyl-D-alanine:ammonia ligase (ADP-forming) | ATP + NH3 + Undecaprenyl-diphospho-N-acetylmuramoyl-(N-acetylglucosamine)-L-alanyl-gamma-D-glutamyl-L-lysyl-D-alanyl-D-alanine => ADP + Phosphate + H+ + Undecaprenyl-diphospho-N-acetylmuramoyl-(N-acetylglucosamine)-L-alanyl-D-isoglutaminyl-L-lysyl-D-alanyl-D-alanine | cytosol | 6.3.5.- | VN23_RS21155 | -

Genes: VN23_RS16215, VN23_RS16200, VN23_RS21155, VN23_RS16720